Type III secretion system in Desulforamulus ruminis DSM 2154

Genome GCF_000215085.1 (Clostridia); 5 of 37 orthologous groups present.

- MltE, Lytic murein transglycosylase or regulatory protein (may contain LysM/invasin domain), includes type III secretion system proteins IagB/IpgF/YsaH (COG0741): DESRU_RS05420 (WP_013841108.1, 217 aa), DESRU_RS12700 (WP_013842490.1, 205 aa), DESRU_RS19065 (WP_013843733.1, 587 aa)
- SctL, Flagellar biosynthesis/Type III secretion system stator protein FliH/YscL/OrgB/HrpE, SctL family (COG1317): DESRU_RS06345 (WP_238446381.1, 239 aa)
- SctN, Flagellar biosynthesis/Type III secretion system ATPase FliI/YscN/InvC/EscN, SctN family (COG1157): DESRU_RS06350 (WP_013841286.1, 443 aa)
- SctQ, Flagellar biosynthesis/Type III secretion system protein FliN/YscQ/SpaO/HrcQ, SctQ family (COG1886): DESRU_RS06385 (WP_013841293.1, 127 aa)
- YlqH, Type III secretion system substrate exporter, FlhB-like (COG2257): DESRU_RS01790 (WP_013840415.1, 65 aa), DESRU_RS12335 (WP_013842432.1, 91 aa)
Not found in this genome: FlgN (COG3418), LcrH (COG6021), LcrQ (COG6030), SctA (COG6009), SctB (COG6010), SctD (COG6011), SctE (COG5613), SctF (COG6012), SctG (COG3126), SctI (COG6013), SctJ (COG4669), SctK (COG6014), SctO (COG6015), SctP (COG6016), SctR (COG4790), SctS (COG4794), SctT (COG4791), SctU (COG4792), SctV (COG4789), SctW (COG6017), SycN (COG6023), TyeA (COG6024), YopE (COG6025), YopH (COG5599), YopM (COG4886), YopP (COG6026), YopR (COG6028), YopT (COG6029), YscB (COG6020), YscE (COG6019), YscG (COG6018), YscX (COG6022)
